Photosynthesis > photophosphorylation > photosystem II
Brassica rapa, MapMan bin assignment (PLAZA 5.0)

Identifier: 1.1.1
Parent bin: Photosynthesis > photophosphorylation
Child terms with annotated genes: Photosynthesis > photophosphorylation > photosystem II > LHC-II complex (24); Photosynthesis > photophosphorylation > photosystem II > PS-II complex (87); Photosynthesis > photophosphorylation > photosystem II > assembly (46); Photosynthesis > photophosphorylation > photosystem II > repair and reassembly cycle (17); Photosynthesis > photophosphorylation > photosystem II > photosynthetic acclimation (36)

Photosynthesis > photophosphorylation > photosystem II > LHC-II complex (24):
BraA02t04683Z, BraA02t06110Z, BraA02t07110Z, BraA02t08561Z, BraA03t11170Z, BraA03t12093Z, BraA03t13589Z, BraA04t18139Z, BraA05t19605Z, BraA05t20069Z, BraA05t20070Z, BraA06t24359Z, BraA06t27016Z, BraA07t28808Z, BraA07t28809Z, BraA08t34435Z, BraA08t35071Z, BraA09t35987Z, BraA09t38434Z, BraA09t39178Z, BraA09t39179Z, BraA09t41489Z, BraA10t43251Z, BraSC256t45933Z

Photosynthesis > photophosphorylation > photosystem II > PS-II complex (87):
- BraA01t01206Z
- BraA01t02295Z
- BraA01t03491Z
- BraA02t06507Z
- BraA02t07252Z
- BraA02t09367Z
- BraA03t13354Z
- BraA03t15532Z
- BraA04t17859Z
- BraA05t20408Z
- BraA05t20417Z
- BraA05t21659Z
- BraA06t23458Z
- BraA06t25378Z
- BraA06t25380Z
- BraA06t25418Z
- BraA06t25419Z
- BraA06t25420Z
- BraA06t25434Z
- BraA07t28392Z
- BraA07t28393Z
- BraA07t28418Z
- BraA07t29461Z
- BraA07t30375Z
- BraA07t30866Z
- BraA07t31058Z
- BraA07t31927Z
- BraA08t32972Z
- BraA08t32973Z
- BraA08t35497Z
- BraA09t36640Z
- BraA09t38130Z
- BraA09t39430Z
- BraA09t39431Z
- BraA09t42022Z
- BraA10t42792Z
- BraA10t42802Z
- BraSC103t45460Z
- BraSC103t45461Z
- BraSC103t45462Z
- BraSC103t45463Z
- BraSC103t45469Z
- BraSC103t45470Z
- BraSC103t45471Z
- BraSC103t45472Z
- BraSC103t45479Z
- BraSC138t45558Z
- BraSC138t45560Z
- BraSC138t45561Z
- BraSC138t45570Z
- BraSC138t45571Z
- BraSC138t45572Z
- BraSC138t45573Z
- BraSC140t45582Z
- BraSC140t45584Z
- BraSC140t45601Z
- BraSC140t45604Z
- BraSC140t45613Z
- BraSC143t45675Z
- BraSC143t45683Z
- BraSC143t45684Z
- BraSC143t45685Z
- BraSC151t45688Z
- BraSC151t45689Z
- BraSC151t45697Z
- BraSC151t45700Z
- BraSC179t45789Z
- BraSC179t45795Z
- BraSC25t45851Z
- BraSC25t45852Z
- BraSC25t45860Z
- BraSC25t45861Z
- BraSC25t45862Z
- BraSC25t45863Z
- BraSC58t46423Z
- BraSC58t46424Z
- BraSC58t46425Z
- BraSC58t46426Z
- BraSC58t46480Z
- BraSC58t46498Z
- BraSC59t46517Z
- BraSC59t46576Z
- BraSC59t46578Z
- BraSC59t46585Z
- BraSC59t46586Z
- BraSC59t46587Z
- BraSC59t46588Z

Photosynthesis > photophosphorylation > photosystem II > assembly (46):
BraA01t00278Z, BraA01t00872Z, BraA01t02850Z, BraA02t05118Z, BraA02t06225Z, BraA02t06246Z, BraA02t06368Z, BraA02t08099Z, BraA03t09444Z, BraA03t09988Z, BraA03t10859Z, BraA03t10902Z, BraA03t12220Z, BraA03t13765Z, BraA03t14143Z, BraA04t15889Z, BraA04t16445Z, BraA05t21288Z, BraA05t21880Z, BraA05t22226Z, BraA05t22255Z, BraA05t22747Z, BraA06t24429Z, BraA06t25379Z, BraA06t27400Z,
BraA07t28313Z, BraA07t31340Z, BraA07t31457Z, BraA08t32855Z, BraA08t33406Z, BraA08t33594Z, BraA08t34122Z, BraA08t35627Z, BraA08t35650Z, BraA09t35922Z, BraA09t36453Z, BraA09t37888Z, BraA09t38789Z, BraA09t41251Z, BraA09t42161Z, BraA10t42481Z, BraA10t44632Z, BraSC103t45450Z, BraSC138t45559Z, BraSC58t46436Z, BraSC59t46577Z

Photosynthesis > photophosphorylation > photosystem II > repair and reassembly cycle (17):
- BraA01t02211Z
- BraA01t03359Z
- BraA02t04902Z
- BraA02t07050Z
- BraA03t13441Z
- BraA04t16171Z
- BraA05t20398Z
- BraA05t20641Z
- BraA05t21476Z
- BraA05t23204Z
- BraA07t30869Z
- BraA07t31052Z
- BraA07t31656Z
- BraA08t35505Z
- BraA10t42775Z
- BraA10t44428Z
- BraA10t44928Z

Photosynthesis > photophosphorylation > photosystem II > photosynthetic acclimation (36):
- BraA07t31583Z
- BraA09t41180Z
- BraA01t00414Z
- BraA01t00665Z
- BraA03t09390Z
- BraSC39t46201Z
- BraA03t14832Z
- BraSC25t45865Z
- BraA02t06992Z
- BraA06t25672Z
- BraA09t35849Z
- BraA08t34267Z
- BraA04t18923Z
- BraA02t07471Z
- BraA03t12363Z
- BraA05t21414Z
- BraA07t29682Z
- BraA07t31114Z
- BraA08t32644Z
- BraA03t14819Z
- BraA07t29416Z
- BraA09t35743Z
- BraA09t36606Z
- BraA09t37523Z
- BraA05t22502Z
- BraA03t09706Z
- BraA05t19098Z
- BraA06t23413Z
- BraA06t25422Z
- BraA03t15119Z
- BraA06t23762Z
- BraA01t01881Z
- BraA03t15091Z
- BraA01t01842Z
- BraSC36t46054Z
- BraA05t20445Z
